BRS3
Organism: Callithrix jacchus

Ligands in cell-cell communication lists:
- GRP: listed by ConnectomeDB2025; inferred from the human pair; PMID 11112777, 30840614